Flp/Tad pili in Methanomassiliicoccales archaeon LGM-DZ1

Genome GCA_030168595.1 (Thermoplasmatota); 1 of 12 orthologous groups present.

- TadD, Flp/Tad pilus assembly pilotin TadD, contains TPR repeats (COG5010): O8W32_08130 (WII09128.1, 1205 aa)
Not found in this genome: CpaA (COG4960), CpaB (COG3745), CpaC (COG4964), CpaE (COG4963), CpaF (COG4962), Flp (COG3847), RcpB (COG6008), TadB (COG4965), TadC (COG2064), TadE (COG4961), TadF (COG6007)
